A KEGG organism pathway
Organism: Luteibacter aegosomaticola (Prokaryotes > Bacteria > other Gammaproteobacteria > Luteibacter)
Projected from a reference pathway through KEGG orthologs, so not all of it need apply to this organism.

Reactions
* UDP-N-acetyl-alpha-D-glucosamine => UDP-N-acetyl-3-(1-carboxyvinyl)-D-glucosamine. Phosphoenolpyruvate + UDP-N-acetyl-alpha-D-glucosamine <=> UDP-N-acetyl-3-(1-carboxyvinyl)-D-glucosamine + Orthophosphate (R00660, EC 2.5.1.7). Catalysed by UDP-N-acetylglucosamine 1-carboxyvinyltransferase: murA (L2Y96_05135).
* UDP-N-acetyl-3-(1-carboxyvinyl)-D-glucosamine => UDP-N-acetylmuramate. UDP-N-acetylmuramate + NAD+ <=> UDP-N-acetyl-3-(1-carboxyvinyl)-D-glucosamine + NADH + H+ (R03191, EC 1.3.1.98). Catalysed by UDP-N-acetylmuramate dehydrogenase: murB (L2Y96_15825).
* UDP-N-acetylmuramate => UDP-N-acetylmuramoyl-L-alanine. ATP + UDP-N-acetylmuramate + L-Alanine <=> ADP + Orthophosphate + UDP-N-acetylmuramoyl-L-alanine (R03193, EC 6.3.2.8). Catalysed by UDP-N-acetylmuramate--alanine ligase: murC (L2Y96_18650).
* UDP-N-acetylmuramoyl-L-alanyl-gamma-D-glutamyl-L-lysine + D-Alanyl-D-alanine => UDPMurNAc(oyl-L-Ala-D-gamma-Glu-L-Lys-D-Ala-D-Ala). ATP + UDP-N-acetylmuramoyl-L-alanyl-gamma-D-glutamyl-L-lysine + D-Alanyl-D-alanine <=> ADP + Orthophosphate + UDPMurNAc(oyl-L-Ala-D-gamma-Glu-L-Lys-D-Ala-D-Ala) (R04573, EC 6.3.2.10). Catalysed by UDP-N-acetylmuramoyl-tripeptide--D-alanyl-D-alanine ligase: L2Y96_18670.
* UDPMurNAc(oyl-L-Ala-D-gamma-Glu-L-Lys-D-Ala-D-Ala) + di-trans,poly-cis-Undecaprenyl phosphate => MurAc(oyl-L-Ala-D-gamma-Glu-L-Lys-D-Ala-D-Ala)-diphospho-undecaprenol. UDPMurNAc(oyl-L-Ala-D-gamma-Glu-L-Lys-D-Ala-D-Ala) + di-trans,poly-cis-Undecaprenyl phosphate <=> UMP + MurAc(oyl-L-Ala-D-gamma-Glu-L-Lys-D-Ala-D-Ala)-diphospho-undecaprenol (R05629, EC 2.7.8.13). Catalysed by phospho-N-acetylmuramoyl-pentapeptide-transferase: mraY (L2Y96_18665).
* MurAc(oyl-L-Ala-D-gamma-Glu-L-Lys-D-Ala-D-Ala)-diphospho-undecaprenol => Undecaprenyl-diphospho-N-acetylmuramoyl-(N-acetylglucosamine)-L-alanyl-gamma-D-glutamyl-L-lysyl-D-alanyl-D-alanine. MurAc(oyl-L-Ala-D-gamma-Glu-L-Lys-D-Ala-D-Ala)-diphospho-undecaprenol + UDP-N-acetyl-alpha-D-glucosamine <=> Undecaprenyl-diphospho-N-acetylmuramoyl-(N-acetylglucosamine)-L-alanyl-gamma-D-glutamyl-L-lysyl-D-alanyl-D-alanine + UDP (R05662, EC 2.4.1.227). Catalysed by UDP-N-acetylglucosamine--N-acetylmuramyl-(pentapeptide) pyrophosphoryl-undecaprenol N-acetylglucosamine transferase: murG (L2Y96_18655).
* UDP-N-acetylmuramoyl-L-alanyl-D-glutamate => UDP-N-acetylmuramoyl-L-alanyl-gamma-D-glutamyl-meso-2,6-diaminopimelate. ATP + UDP-N-acetylmuramoyl-L-alanyl-D-glutamate + meso-2,6-Diaminoheptanedioate <=> ADP + Orthophosphate + UDP-N-acetylmuramoyl-L-alanyl-gamma-D-glutamyl-meso-2,6-diaminopimelate (R02788, EC 6.3.2.13). Catalysed by UDP-N-acetylmuramoyl-L-alanyl-D-glutamate--2,6-diaminopimelate ligase: L2Y96_18675.
* UDP-N-acetylmuramoyl-L-alanyl-gamma-D-glutamyl-meso-2,6-diaminopimelate + D-Alanyl-D-alanine => UDP-N-acetylmuramoyl-L-alanyl-D-glutamyl-6-carboxy-L-lysyl-D-alanyl-D-alanine. ATP + UDP-N-acetylmuramoyl-L-alanyl-gamma-D-glutamyl-meso-2,6-diaminopimelate + D-Alanyl-D-alanine <=> ADP + Orthophosphate + UDP-N-acetylmuramoyl-L-alanyl-D-glutamyl-6-carboxy-L-lysyl-D-alanyl-D-alanine (R04617, EC 6.3.2.10). Catalysed by UDP-N-acetylmuramoyl-tripeptide--D-alanyl-D-alanine ligase: L2Y96_18670.
* UDP-N-acetylmuramoyl-L-alanyl-D-glutamyl-6-carboxy-L-lysyl-D-alanyl-D-alanine + di-trans,poly-cis-Undecaprenyl phosphate => Undecaprenyl-diphospho-N-acetylmuramoyl-L-alanyl-D-glutamyl-meso-2,6-diaminopimeloyl-D-alanyl-D-alanine. UDP-N-acetylmuramoyl-L-alanyl-D-glutamyl-6-carboxy-L-lysyl-D-alanyl-D-alanine + di-trans,poly-cis-Undecaprenyl phosphate <=> UMP + Undecaprenyl-diphospho-N-acetylmuramoyl-L-alanyl-D-glutamyl-meso-2,6-diaminopimeloyl-D-alanyl-D-alanine (R05630, EC 2.7.8.13). Catalysed by phospho-N-acetylmuramoyl-pentapeptide-transferase: mraY.
* Undecaprenyl-diphospho-N-acetylmuramoyl-L-alanyl-D-glutamyl-meso-2,6-diaminopimeloyl-D-alanyl-D-alanine => Undecaprenyl-diphospho-N-acetylmuramoyl-(N-acetylglucosamine)-L-alanyl-D-glutamyl-meso-2,6-diaminopimeloyl-D-alanyl-D-alanine. Undecaprenyl-diphospho-N-acetylmuramoyl-L-alanyl-D-glutamyl-meso-2,6-diaminopimeloyl-D-alanyl-D-alanine + UDP-N-acetyl-alpha-D-glucosamine <=> Undecaprenyl-diphospho-N-acetylmuramoyl-(N-acetylglucosamine)-L-alanyl-D-glutamyl-meso-2,6-diaminopimeloyl-D-alanyl-D-alanine + UDP (R05032, EC 2.4.1.227). Catalysed by UDP-N-acetylglucosamine--N-acetylmuramyl-(pentapeptide) pyrophosphoryl-undecaprenol N-acetylglucosamine transferase: murG.
* UDP-N-acetylmuramoyl-L-alanine => UDP-N-acetyl-alpha-D-muramoyl-L-alanyl-L-glutamate. ATP + UDP-N-acetylmuramoyl-L-alanine + L-Glutamate <=> ADP + Orthophosphate + UDP-N-acetyl-alpha-D-muramoyl-L-alanyl-L-glutamate (R12272, EC 6.3.2.53). Catalysed by UDP-N-acetylmuramoyl-L-alanine---L-glutamate ligase: murD (L2Y96_17490).
* UDP-N-acetyl-alpha-D-muramoyl-L-alanyl-L-glutamate => UDP-N-acetylmuramoyl-L-alanyl-D-glutamate. ATP + UDP-N-acetyl-alpha-D-muramoyl-L-alanyl-L-glutamate + H2O <=> AMP + Diphosphate + UDP-N-acetylmuramoyl-L-alanyl-D-glutamate (R12271, EC 5.1.1.23). Catalysed by UDP-N-acetyl-alpha-D-muramoyl-L-alanyl-L-glutamate epimerase: L2Y96_17495.
* UDP-N-acetyl-3-(1-carboxyvinyl)-D-glucosamine => UDP-N-acetylmuramate. UDP-N-acetylmuramate + NADP+ <=> UDP-N-acetyl-3-(1-carboxyvinyl)-D-glucosamine + NADPH + H+ (R03192, EC 1.3.1.98). Catalysed by UDP-N-acetylmuramate dehydrogenase: murB.
* D-Alanine <=> D-Alanyl-D-alanine. ATP + 2 D-Alanine <=> ADP + Orthophosphate + D-Alanyl-D-alanine (R01150, EC 6.3.2.4). Catalysed by D-alanine-D-alanine ligase: L2Y96_18645.
* trans,trans-Farnesyl diphosphate => di-trans,poly-cis-Undecaprenyl diphosphate. trans,trans-Farnesyl diphosphate + 8 Isopentenyl diphosphate <=> di-trans,poly-cis-Undecaprenyl diphosphate + 8 Diphosphate (R06447, EC 2.5.1.31). Catalysed by undecaprenyl diphosphate synthase: uppS (L2Y96_16935).
* di-trans,poly-cis-Undecaprenyl diphosphate => di-trans,poly-cis-Undecaprenyl phosphate. di-trans,poly-cis-Undecaprenyl diphosphate + H2O <=> di-trans,poly-cis-Undecaprenyl phosphate + Orthophosphate (R05627, EC 3.6.1.27). Catalysed by undecaprenyl-diphosphatase: L2Y96_00620; undecaprenyl-diphosphatase: L2Y96_08705.

Other genes on the map
* mtgA (L2Y96_04995): monofunctional biosynthetic peptidoglycan transglycosylase [K03814; EC 2.4.99.28]
* L2Y96_03165: penicillin-binding protein 1A [K05366; EC 2.4.99.28, 3.4.16.4]
* mrcB (L2Y96_06450): penicillin-binding protein 1B [K05365; EC 2.4.99.28, 3.4.16.4]
* pbpC (L2Y96_02645): penicillin-binding protein 1C [K05367; EC 2.4.99.28]
* mrdA (L2Y96_19475): penicillin-binding protein 2 [K05515; EC 3.4.16.4]
* L2Y96_18680: penicillin-binding protein 2 [K03587; EC 3.4.16.4]
* L2Y96_19450: D-alanyl-D-alanine carboxypeptidase [K07258; EC 3.4.16.4]
* dacB (L2Y96_09835): D-alanyl-D-alanine carboxypeptidase/D-alanyl-D-alanine-endopeptidase [K07259; EC 3.4.16.4, 3.4.21.-]

Name of this pathway: Peptidoglycan biosynthesis - Luteibacter aegosomaticola
KEGG pathway laes00550
Class: Metabolism > Glycan biosynthesis and metabolism
